Beta-alanine metabolism in Clostridium niameyense DSM 100441
Subsystem of AGORA2 Clostridium niameyense DSM 100441, a genome-scale metabolic model of Clostridium niameyense DSM 100441, version 2.01. It holds 3 reactions and 1 gene.

reaction | equation | compartment | EC | gene rule | PMID
Aminobutyraldehyde Dehydrogenase | 4-Aminobutanal + Water + Nicotinamide adenine dinucleotide -> 4-Aminobutanoate + 2 proton + Nicotinamide adenine dinucleotide - reduced | cytosol | 1.2.1.-, 1.2.1.19, 1.2.1.3 | BN1711_RS09410 | -
4-Aminobutyraldehyde:nad[c]+ oxidoreductase | 4-Aminobutanal + Water + Nicotinamide adenine dinucleotide phosphate <-> 4-Aminobutanoate + 2 proton + Nicotinamide adenine dinucleotide phosphate - reduced | cytosol | 1.2.1.3 | BN1711_RS09410 | -
Beta-Aminopropion Aldehyde:NAD+ Oxidoreductase | beta-Aminopropion aldehyde + Water + Nicotinamide adenine dinucleotide -> beta-alanine + 2 proton + Nicotinamide adenine dinucleotide - reduced | cytosol | - | BN1711_RS09410 | -